Organism: Peptostreptococcus porci. Proteins placed by automatic annotation (unreviewed entries).

Sub-pathway: FMN from riboflavin (ATP route)
Step 1 of 1: riboflavin kinase (EC 2.7.1.26); FAD synthase (EC 2.7.7.2). Genes: FYJ71_04280 (A0A6N7XCY3)
  riboflavin + ATP = FMN + ADP + H(+) [RHEA:14357]
  FMN + ATP + H(+) = FAD + diphosphate [RHEA:17237]

Pathway: FMN biosynthesis (cofactor biosynthesis) in Peptostreptococcus porci.
